Protein glycosylation in Streptomyces showdoensis

Class: Protein modification. Proteins placed by automatic annotation (unreviewed entries).

Other members. Genes: VO63_08195 (A0A2P2GU17)
